CDP-diacylglycerol biosynthesis in Wansuia hejianensis

Class: Phospholipid metabolism. Proteins placed by automatic annotation (unreviewed entries).

Sub-pathway: CDP-diacylglycerol from sn-glycerol 3-phosphate
Step 3 of 3: phosphatidate cytidylyltransferase (EC 2.7.7.41). Genes: H9Q79_05530 (A0A7G9GG18)
  a 1,2-diacyl-sn-glycero-3-phosphate + CTP + H(+) = a CDP-1,2-diacyl-sn-glycerol + diphosphate [RHEA:16229]
